MapMan bin: Cell wall organisation > cutin and suberin > cuticular lipid formation > alkane-forming pathway
Species: Lolium perenne
Database: MapMan bin assignment (PLAZA 5.0)
Identifier: 21.9.1.7
Parent bin: Cell wall organisation > cutin and suberin > cuticular lipid formation
Child terms with annotated genes: Cell wall organisation > cutin and suberin > cuticular lipid formation > alkane-forming pathway > CER1-CER3 alkane-forming complex (12)

Cell wall organisation > cutin and suberin > cuticular lipid formation > alkane-forming pathway > CER1-CER3 alkane-forming complex (12):
- V3.Lp_chr1_0G752
- V3.Lp_chr1_0G8306
- V3.Lp_chr1_0G9932
- V3.Lp_chr2_0G17828
- V3.Lp_chr3_0G26396
- V3.Lp_chr5_0G13244
- V3.Lp_chr5_0G6460
- V3.Lp_chr6_0G12040
- V3.Lp_chr6_0G12642
- V3.Lp_chr6_0G19808
- V3.Lp_chr6_0G5344
- V3.Lp_chr7_0.1G11826
